Lipid A biosynthesis in Haemophilus ducreyi 35000HP

Genome GCF_000007945.1 (Gammaproteobacteria); 9 of 9 orthologous groups present.

- LpxA, Acyl-[acyl carrier protein]--UDP-N-acetylglucosamine O-acyltransferase (COG1043; EC 2.3.1.129): HD_RS04875 (WP_010945086.1, 264 aa)
- LpxC, UDP-3-O-acyl-N-acetylglucosamine deacetylase (COG0774; EC 3.5.1.108): HD_RS03355 (WP_010944765.1, 306 aa)
- LpxD, UDP-3-O-[3-hydroxymyristoyl] glucosamine N-acyltransferase (COG1044; EC 2.3.1.191): HD_RS04885 (WP_010945088.1, 341 aa)
- LpxB, Lipid A disaccharide synthetase (COG0763; EC 2.4.1.182): HD_RS03465 (WP_010944787.1, 390 aa)
- LpxK, Tetraacyldisaccharide-1-P 4'-kinase (Lipid A 4'-kinase) (COG1663; EC 2.7.1.130): HD_RS00855 (WP_010944260.1, 328 aa)
- KdsA, 3-deoxy-D-manno-octulosonic acid (KDO) 8-phosphate synthase (COG2877; EC 2.5.1.55): HD_RS03515 (WP_010944797.1, 286 aa)
- KdsB, CMP-2-keto-3-deoxyoctulosonic acid synthetase (COG1212; EC 2.7.7.38): HD_RS01390 (WP_010944364.1, 253 aa)
- KdtA, 3-deoxy-D-manno-octulosonic-acid transferase (COG1519; EC 2.4.99.12;EC 2.4.99.13): HD_RS01890 (WP_041603619.1, 426 aa)
- LpxP, Palmitoleoyl-ACP: Kdo2-lipid-IV acyltransferase (COG1560; EC 2.3.1.242): HD_RS01665 (WP_192940797.1, 319 aa), HD_RS04555 (WP_010945021.1, 312 aa)
